Organism: Mus musculus (translated from human by orthology)
Evidence: text mining, prediction, high-throughput screens or automatic expansion of pathway diagrams; not curated as such by hand

Text-mined or predicted regulation:
Transcription factors without a cited paper, each regulates transcription of [this gene product]: Atf4 [HOCOMOCO, JASPAR, ReMap, DoRothEA confidence C]; Cebpa, Egr1, Ets1, Hnf4a, Tfap2c [PAZAR, DoRothEA confidence D]; Cebpb, Max, Mef2a, Mxi1, Myc, Sin3a, Srf [ENCODE-proximal]; Irf9 [HOCOMOCO, ReMap, DoRothEA confidence C]; Znf318 [ReMap, DoRothEA confidence D]

Target: S100pbp
Identifier: Q9D5K4
Protein name: S100P-binding protein